Organism: Cannabis sativa. Proteins placed by automatic annotation (unreviewed entries).

Sub-pathway: L-methionine from S-methyl-5-thio-alpha-D-ribose 1-phosphate
Step 1 of 6: S-methyl-5-thioribose-1-phosphate isomerase (EC 5.3.1.23). Genes: G4B88_024126 (A0A7J6H410), LOC115706479 (A0A803NRZ9)
  5-(methylsulfanyl)-alpha-D-ribose 1-phosphate = 5-(methylsulfanyl)-D-ribulose 1-phosphate [RHEA:19989]
Step 3 of 6: acireductone synthase (EC 3.1.3.77); methylthioribulose 1-phosphate dehydratase (EC 4.2.1.109). Genes: G4B88_011951 (A0A7J6HCA0), evm.TU.02.2295 (A0A803NX54)
  5-methylsulfanyl-2,3-dioxopentyl phosphate + H2O = 1,2-dihydroxy-5-(methylsulfanyl)pent-1-en-3-one + phosphate [RHEA:21700]
  5-(methylsulfanyl)-D-ribulose 1-phosphate = 5-methylsulfanyl-2,3-dioxopentyl phosphate + H2O [RHEA:15549]
Step 5 of 6: acireductone dioxygenase (Ni(2+)-requiring) (EC 1.13.11.53); acireductone dioxygenase (Fe(2+)-requiring) (EC 1.13.11.54). Genes: G4B88_003044 (A0A7J6H2K6), evm.TU.07.1148 (A0A803Q1H9), LOC115722194 (A0A803R8H2)
  1,2-dihydroxy-5-(methylsulfanyl)pent-1-en-3-one + O2 = 3-(methylsulfanyl)propanoate + CO + formate + 2 H(+) [RHEA:14161]
  1,2-dihydroxy-5-(methylsulfanyl)pent-1-en-3-one + O2 = 4-methylsulfanyl-2-oxobutanoate + formate + 2 H(+) [RHEA:24504]
Step 5 of 6: acireductone dioxygenase (Fe(2+)-requiring) (EC 1.13.11.54); acireductone dioxygenase (Ni(2+)-requiring) (EC 1.13.11.53). Genes: G4B88_022096 (A0A7J6EYU7), G4B88_022100 (A0A7J6F0T8), LOC115722194 (A0A803R8H3)
  1,2-dihydroxy-5-(methylsulfanyl)pent-1-en-3-one + O2 = 4-methylsulfanyl-2-oxobutanoate + formate + 2 H(+) [RHEA:24504]
  1,2-dihydroxy-5-(methylsulfanyl)pent-1-en-3-one + O2 = 3-(methylsulfanyl)propanoate + CO + formate + 2 H(+) [RHEA:14161]

Not placed at a step:
Other members. Genes: LOC115722194 (A0A7J6E375)

Pathway: L-methionine biosynthesis via salvage pathway (amino-acid biosynthesis) in Cannabis sativa.
